Acarbose and validamycin biosynthesis - Magnetococcus marinus
KEGG pathway mgm00525
Organism: Magnetococcus marinus (Prokaryotes > Bacteria > other Pseudomonadota > Magnetococcus)
Genes are placed on KEGG's reference pathway by orthology. The organism may not use every step.
Class: Metabolism > Biosynthesis of other secondary metabolites

Reactions:
* D-Glucose 1-phosphate => dTDP-glucose. dTTP + D-Glucose 1-phosphate <=> Diphosphate + dTDP-glucose (R02328, EC 2.7.7.24). Catalysed by glucose-1-phosphate thymidylyltransferase: Mmc1_1406.
* dTDP-glucose => dTDP-4-oxo-6-deoxy-D-glucose. dTDP-glucose <=> dTDP-4-oxo-6-deoxy-D-glucose + H2O (R06513, EC 4.2.1.46). Catalysed by dTDP-glucose 4,6-dehydratase: Mmc1_1405.
